MapMan bin: Cytoskeleton organisation > microfilament network > actin filament protein
Species: Cardamine hirsuta
Database: MapMan bin assignment (PLAZA 5.0)
Identifier: 20.2.1
Parent bin: Cytoskeleton organisation > microfilament network

Genes assigned to this bin (6):
- CARHR086670
- CARHR094190
- CARHR285740
- CARHR131960
- CARHR203590
- CARHR155270
